One subsystem of EMBL GEMs Muribacter muris Ackerman80 443D, a genome-scale metabolic model of Muribacter muris Ackerman80 443D: 14 reactions and 10 genes.
The model file names no subsystems; reactions are grouped by the subsystem or pathway that their identifiers have in BiGG, VMH, KEGG or MetaCyc, so a group may be only a fragment of its pathway.

1. Phosphoribosylpyrophosphate synthetase, EC 2.7.6.1
   ATP + Alpha-D-Ribose 5-phosphate <=> AMP + H+ + 5-Phospho-alpha-D-ribose 1-diphosphate  (cytosol)
   Genes: WP_047975990.1

2. ATP phosphoribosyltransferase, EC 2.4.2.17
   ATP + 5-Phospho-alpha-D-ribose 1-diphosphate => Diphosphate + 1-(5-Phosphoribosyl)-ATP  (cytosol)
   Genes: WP_047976118.1

3. Phosphoribosyl-ATP pyrophosphatase, EC 3.6.1.31
   H2O + 1-(5-Phosphoribosyl)-ATP => H+ + Diphosphate + 1-(5-Phosphoribosyl)-AMP  (cytosol)
   Genes: WP_047976104.1

4. Phosphoribosyl-AMP cyclohydrolase, EC 3.5.4.19
   H2O + 1-(5-Phosphoribosyl)-AMP => 1-(5-Phosphoribosyl)-5-[(5-phosphoribosylamino)methylideneamino]imidazole-4-carboxamide  (cytosol)
   Genes: WP_047976104.1

5. 1-(5-phosphoribosyl)-5-[(5-phosphoribosylamino)methylideneamino)imidazole-4-carboxamide isomerase, EC 5.3.1.16
   1-(5-Phosphoribosyl)-5-[(5-phosphoribosylamino)methylideneamino]imidazole-4-carboxamide <=> 5-[(5-phospho-1-deoxyribulos-1-ylamino)methylideneamino]-1-(5-phosphoribosyl)imidazole-4-carboxamide  (cytosol)
   Genes: WP_047976106.1

6. Imidazole-glycerol-3-phosphate synthase, EC 4.1.3.-
   L-Glutamine + 5-[(5-phospho-1-deoxyribulos-1-ylamino)methylideneamino]-1-(5-phosphoribosyl)imidazole-4-carboxamide => 5-Amino-1-(5-Phospho-D-ribosyl)imidazole-4-carboxamide + D-erythro-1-(Imidazol-4-yl)glycerol 3-phosphate + L-Glutamate + H+  (cytosol)
   Genes: WP_047976105.1 and WP_047976108.1

7. Imidazoleglycerol-phosphate dehydratase, EC 4.2.1.19
   D-erythro-1-(Imidazol-4-yl)glycerol 3-phosphate => H2O + 3-(Imidazol-4-yl)-2-oxopropyl phosphate  (cytosol)
   Genes: WP_047976110.1

8. Histidinol-phosphate transaminase, EC 2.6.1.9
   L-Glutamate + 3-(Imidazol-4-yl)-2-oxopropyl phosphate => 2-Oxoglutarate + L-Histidinol phosphate  (cytosol)
   Genes: WP_047976111.1

9. Histidinol-phosphatase, EC 3.1.3.15
   H2O + L-Histidinol phosphate => L-Histidinol + Phosphate  (cytosol)
   Genes: WP_047976110.1

10. Histidinol dehydrogenase, EC 1.1.1.23
   H2O + L-Histidinol + 2 NAD+ => 3 H+ + L-Histidine + 2 NADH  (cytosol)
   Genes: WP_047976116.1

11. Histidase r, EC 4.3.1.3
   L-Histidine => Ammonium + Urocanate  (cytosol)

12. Urocanase, EC 4.2.1.49
   H2O + Urocanate => 4-Imidazolone-5-propanoate  (cytosol)
   Genes: WP_047976037.1

13. 4 Imidazolone 5 propanoate propionase
   H2O + 4-Imidazolone-5-propanoate => N-Formimino-L-glutamate  (cytosol)

14. N Formimino L glutamate formiminohydrolase
   H2O + N-Formimino-L-glutamate => L-Glutamate + Formamide  (cytosol)

Genes: WP_047976118.1, WP_047976116.1, WP_047976110.1, WP_047976111.1, WP_047976105.1, WP_047976108.1, WP_047976104.1, WP_047976106.1, WP_047975990.1, WP_047976037.1

Subsystem: Histidine metabolism